Gut microbiome atlas model msp_1844: Starch and sucrose metabolism
Organism: unclassified Phascolarctobacterium (metagenomic species pangenome msp_1844)
9 reactions.
The model file names no subsystems; reactions are grouped by the subsystem or pathway that their identifiers have in BiGG, VMH, KEGG or MetaCyc, so a group may be only a fragment of its pathway.

1. beta-D-Glucoside glucohydrolase (rxn00020), EC 3.2.1.21
   H2O + CELB → 2 beta-D-Glucose  (cytosol)

2. alpha-D-Glucoside glucohydrolase (rxn00022), EC 3.2.1.20
   H2O + Maltose → 2 D-Glucose  (cytosol)

3. Amylomaltase (maltotriose) (rxn08126), EC 2.4.1.25
   Maltose + Amylotriose ⇌ D-Glucose + Maltotetraose  (cytosol)

4. Amylomaltase (maltotetraose) (rxn08127), EC 2.4.1.25
   Maltose + Maltotetraose ⇌ D-Glucose + Maltopentaose  (cytosol)

5. Amylomaltase (maltopentaose) (rxn08128), EC 2.4.1.25
   Maltose + Maltopentaose ⇌ D-Glucose + Maltohexaose  (cytosol)

6. 1,4-beta-D-Glucan glucohydrolase (rxn00222), EC 3.2.1.74, 3.2.1.21
   H2O + CELB → 2 D-Glucose  (cytosol)

7. 1,4-alpha-D-Glucan:orthophosphate alpha-D-glucosyltransferase (rxn06096), EC 2.4.1.1
   Phosphate + H+ + Starch ⇌ Glucose-1-phosphate + Amylose  (cytosol)

8. ATP:alpha-D-glucose-1-phosphate adenyltransferase (rxn00695), EC 2.7.7.27
   ATP + Glucose-1-phosphate ⇌ PPi + ADPglucose  (cytosol)

9. D-Glucoside glucohydrolase (rxn06403), EC 3.2.1.21
   H2O + D-Glucoside → D-Glucose + ROH  (cytosol)